ZNF280C: predicted functional interactions
Reactome functional interaction network. Organism: Homo sapiens.

ZNF280C has a predicted functional interaction (classifier score) with HMGN5 (0.91), HOMEZ (0.91).